Transport, Outer Membrane in Salinicoccus luteus DSM 17002
Subsystem of EMBL GEMs Salinicoccus luteus DSM 17002, a genome-scale metabolic model of Salinicoccus luteus DSM 17002. It holds 5 reactions.
The model file names no subsystems; reactions are grouped by the subsystem or pathway that their identifiers have in BiGG, VMH, KEGG or MetaCyc, so a group may be only a fragment of its pathway.

1. 1,4-alpha-D-glucan transport via diffusion (extracellular to periplasm) irreversible, EC 2.4.1.161
   1,4-alpha-D-glucan [extracellular space] => 1,4-alpha-D-glucan [periplasm]

2. Adenosine transport via diffusion (extracellular to periplasm)
   Adenosine [extracellular space] <=> Adenosine [periplasm]

3. Benzyl alcohol transport via diffusion (extraorganism to periplasm)
   Benzyl alcohol [periplasm] <=> Benzyl alcohol [extracellular space]

4. Benzoate transport via diffusion (extracellular to periplasm)
   Benzoate [extracellular space] <=> Benzoate [periplasm]

5. Uridine transport via diffusion (extracellular to periplasm)
   Uridine [extracellular space] <=> Uridine [periplasm]